GDP-L-fucose biosynthesis via de novo pathway in Vigna unguiculata

Class: Nucleotide-sugar biosynthesis. Proteins placed by automatic annotation (unreviewed entries).

Sub-pathway: GDP-L-fucose from GDP-alpha-D-mannose
Step 2 of 2: GDP-L-fucose synthase (EC 1.1.1.271). Genes: DEO72_LG10g3285 (A0A4D6NIT8)
  GDP-beta-L-fucose + NADP(+) = GDP-4-dehydro-alpha-D-rhamnose + NADPH + H(+) [RHEA:18885]
